(R)-mevalonate degradation in Chryseobacterium hagamense

Class: Metabolic intermediate metabolism. Proteins placed by automatic annotation (unreviewed entries).

Sub-pathway: (S)-3-hydroxy-3-methylglutaryl-CoA from (R)-mevalonate
Step 1 of 1: hydroxymethylglutaryl-CoA reductase (EC 1.1.1.88). Genes: mvaA (CHA01nite_17040, A0A511YL85)
  (R)-mevalonate + 2 NAD(+) + CoA = (3S)-3-hydroxy-3-methylglutaryl-CoA + 2 NADH + 2 H(+) [RHEA:14833]
